Pathway: Arabinogalactan biosynthesis - Mycobacterium - Streptomyces anulatus
KEGG pathway sanl00572
Organism: Streptomyces anulatus (Prokaryotes > Bacteria > Actinomycetota > Streptomyces)
Derived from the reference map by orthology, which does not show that the pathway is active here.
Only part of this genome's gene assignments is listed here.
Class: Metabolism > Glycan biosynthesis and metabolism

Reactions:
- Decaprenol phosphate + UDP-N-acetyl-D-glucosamine => GlcNAc-pyrophosphoryldecaprenol. UDP-N-acetyl-D-glucosamine + Decaprenol phosphate <=> UMP + GlcNAc-pyrophosphoryldecaprenol (R12075, EC 2.7.8.35). Catalysed by UDP-GlcNAc:undecaprenyl-phosphate/decaprenyl-phosphate GlcNAc-1-phosphate transferase: KZO11_26170.
